L-methionine biosynthesis via salvage pathway in Mariprofundus ferrinatatus

Class: Amino-acid biosynthesis. Proteins placed by automatic annotation (unreviewed entries).

Sub-pathway: S-methyl-5-thio-alpha-D-ribose 1-phosphate from S-methyl-5'-thioadenosine (phosphorylase route)
Step 1 of 1: S-methyl-5'-thioadenosine phosphorylase (EC 2.4.2.28). Genes: mtnP (Ga0123462_0934, A0A2K8L3H3)
  S-methyl-5'-thioadenosine + phosphate = 5-(methylsulfanyl)-alpha-D-ribose 1-phosphate + adenine [RHEA:11852]

Sub-pathway: L-methionine from S-methyl-5-thio-alpha-D-ribose 1-phosphate
Step 1 of 6: S-methyl-5-thioribose-1-phosphate isomerase (EC 5.3.1.23). Genes: mtnA (Ga0123462_2278, A0A2K8L759)
  5-(methylsulfanyl)-alpha-D-ribose 1-phosphate = 5-(methylsulfanyl)-D-ribulose 1-phosphate [RHEA:19989]
  5-deoxy-alpha-D-ribose 1-phosphate = 5-deoxy-D-ribulose 1-phosphate [RHEA:61296]
